Gluconeogenesis in Sulfuritalea hydrogenivorans sk43H

Class: Carbohydrate biosynthesis. Proteins placed by automatic annotation (unreviewed entries).

Member: phosphoenolpyruvate carboxykinase (GTP) (EC 4.1.1.32). Genes: pckA (SUTH_03000, W0SHD8)
  oxaloacetate + GTP = phosphoenolpyruvate + GDP + CO2 [RHEA:10388]
Member: glucose-6-phosphate isomerase (EC 5.3.1.9). Genes: pgi (SUTH_03176, W0SHR1)
  alpha-D-glucose 6-phosphate = beta-D-fructose 6-phosphate [RHEA:11816]
Member: triose-phosphate isomerase (EC 5.3.1.1). Genes: tpiA (SUTH_01375, W0SEG9)
  D-glyceraldehyde 3-phosphate = dihydroxyacetone phosphate [RHEA:18585]
